MapMan bin: RNA processing > pre-mRNA splicing > U12-type-intron-specific minor spliceosome > U11/U12 small nuclear ribonucleoprotein particle (snRNP) > protein factor (U11/U12-20K)
Species: Daucus carota
Database: MapMan bin assignment (PLAZA 5.0)
Identifier: 16.2.4.2.1
Parent bin: RNA processing > pre-mRNA splicing > U12-type-intron-specific minor spliceosome > U11/U12 small nuclear ribonucleoprotein particle (snRNP)

Genes assigned to this bin (1):
- DCAR_002110
